# Inositol phosphate metabolism - Corynebacterium crudilactis
KEGG pathway ccjz00562
Organism: Corynebacterium crudilactis (Prokaryotes > Bacteria > Actinomycetota > Corynebacterium)
Derived from the reference map by orthology, which does not show that the pathway is active here.
Class: Metabolism > Carbohydrate metabolism

Reactions
- 1D-myo-Inositol 3-phosphate => myo-Inositol. 1D-myo-Inositol 3-phosphate + H2O <=> myo-Inositol + Orthophosphate (R01187, EC 3.1.3.25). Catalysed by myo-inositol-1(or 4)-monophosphatase: ccrud_08220, ccrud_09160.
- Inositol 1-phosphate => myo-Inositol. Inositol 1-phosphate + H2O <=> myo-Inositol + Orthophosphate (R01185, EC 3.1.3.25). Catalysed by myo-inositol-1(or 4)-monophosphatase: ccrud_08220, ccrud_09160.
- myo-Inositol <=> 2,4,6/3,5-Pentahydroxycyclohexanone. myo-Inositol + NAD+ <=> 2,4,6/3,5-Pentahydroxycyclohexanone + NADH + H+ (R01183, EC 1.1.1.18). Catalysed by myo-inositol 2-dehydrogenase / D-chiro-inositol 1-dehydrogenase: ccrud_00855.
- 2,4,6/3,5-Pentahydroxycyclohexanone <=> 3D-3,5/4-Trihydroxycyclohexane-1,2-dione. 2,4,6/3,5-Pentahydroxycyclohexanone <=> 3D-3,5/4-Trihydroxycyclohexane-1,2-dione + H2O (R02782, EC 4.2.1.44). Catalysed by inosose dehydratase: ccrud_00850.
- 3D-3,5/4-Trihydroxycyclohexane-1,2-dione => 5-Deoxy-D-glucuronate. 3D-3,5/4-Trihydroxycyclohexane-1,2-dione + H2O <=> 5-Deoxy-D-glucuronate (R08603, EC 3.7.1.22). Catalysed by 3D-(3,5/4)-trihydroxycyclohexane-1,2-dione acylhydrolase (decyclizing): ccrud_00845.
- 5-Deoxy-D-glucuronate <=> 2-Deoxy-5-keto-D-gluconic acid (R08503, EC 5.3.1.30). Catalysed by 5-deoxy-glucuronate isomerase: ccrud_00840.
- 2-Deoxy-5-keto-D-gluconic acid => 2-Deoxy-5-keto-D-gluconic acid 6-phosphate. 2-Deoxy-5-keto-D-gluconic acid + ATP <=> 2-Deoxy-5-keto-D-gluconic acid 6-phosphate + ADP (R05661, EC 2.7.1.92). Catalysed by 5-dehydro-2-deoxygluconokinase: ccrud_00825.
- 3-Oxopropanoate => Acetyl-CoA. 3-Oxopropanoate + CoA + NAD+ <=> Acetyl-CoA + CO2 + NADH + H+ (R00705, EC 1.2.1.18, 1.2.1.27). Catalysed by malonate-semialdehyde dehydrogenase (acetylating) / methylmalonate-semialdehyde dehydrogenase: ccrud_00835.
- 3-Oxopropanoate => Acetyl-CoA. 3-Oxopropanoate + CoA + NADP+ <=> Acetyl-CoA + CO2 + NADPH + H+ (R00706, EC 1.2.1.18). Catalysed by malonate-semialdehyde dehydrogenase (acetylating) / methylmalonate-semialdehyde dehydrogenase: ccrud_00835.
- Glycerone phosphate => D-Glyceraldehyde 3-phosphate. D-Glyceraldehyde 3-phosphate <=> Glycerone phosphate (R01015, EC 5.3.1.1). Catalysed by triosephosphate isomerase (TIM): ccrud_07660.
- myo-Inositol 4-phosphate => myo-Inositol. myo-Inositol 4-phosphate + H2O <=> myo-Inositol + Orthophosphate (R01186, EC 3.1.3.25). Catalysed by myo-inositol-1(or 4)-monophosphatase: ccrud_08220, ccrud_09160.
- D-Glucose 6-phosphate <=> 1D-myo-Inositol 3-phosphate (R07324, EC 5.5.1.4). Catalysed by myo-inositol-1-phosphate synthase: ccrud_13545.
- 1D-chiro-Inositol <=> 1-Keto-D-chiro-inositol. 1D-chiro-Inositol + NAD+ <=> 1-Keto-D-chiro-inositol + NADH + H+ (R09951, EC 1.1.1.369). Catalysed by myo-inositol 2-dehydrogenase / D-chiro-inositol 1-dehydrogenase: ccrud_00855.
